AGORA2 Bacteroides finegoldii ERR1022298: Aminosugar metabolism
Organism: Bacteroides finegoldii ERR1022298
12 reactions and 23 genes.

- N-acetyl-D-glucosamine 6-phosphate(2-) + Water -> Acetate + D-Glucosamine 6-phosphate in the cytosol. N-Acetylglucosamine-6-Phosphate Deacetylase (EC 3.5.1.25), encoded by ERR1022298.contigs.RAST.CDS.2046 or ERR1022298.contigs.RAST.CDS.2047. Rhea 22939; KEGG R02059; MetaNetX MNXR95528.
- D-Glucosamine 6-phosphate + Water -> D-Fructose 6-phosphate + Ammonium in the cytosol. Glucosamine-6-Phosphate Deaminase (EC 3.5.99.6), encoded by ERR1022298.contigs.RAST.CDS.2690 or ERR1022298.contigs.RAST.CDS.3219 or ERR1022298.contigs.RAST.CDS.3599. Rhea 12175; KEGG R00765; MetaNetX MNXR99905.
- D-Fructose 6-phosphate + L-glutamine -> D-Glucosamine 6-phosphate + L-glutamate in the cytosol. Glutamine-Fructose-6-Phosphate Transaminase (EC 2.6.1.16), encoded by ERR1022298.contigs.RAST.CDS.3403. MetaNetX MNXR100107.
- N,N-diacetylchitobiose + Water <-> 2 N-acetyl-D-glucosamine in the cytosol. Hexosaminidase (EC 3.2.1.52), encoded by ERR1022298.contigs.RAST.CDS.2422 or ERR1022298.contigs.RAST.CDS.2899 or ERR1022298.contigs.RAST.CDS.3367 or ERR1022298.contigs.RAST.CDS.2423 or ERR1022298.contigs.RAST.CDS.1895 or ERR1022298.contigs.RAST.CDS.3301 or ERR1022298.contigs.RAST.CDS.3302. MetaNetX MNXR5635.
- N-acetyl-D-glucosamine <-> N-acetyl-D-mannosamine in the cytosol. N-Acetylglucosamine 2-Epimerase (EC 5.1.3.8), encoded by ERR1022298.contigs.RAST.CDS.3298 or ERR1022298.contigs.RAST.CDS.1868 or ERR1022298.contigs.RAST.CDS.3281. KEGG R01207; MetaNetX MNXR95247.
- Water + UDP-N-acetyl-alpha-D-glucosamine(2-) <-> N-acetyl-D-mannosamine + proton + UDP in the cytosol. UDP-N-acetyl-D-glucosamine 2-epimerase (Hydrolysis) (EC 3.2.1.183, 5.1.3.14, 5.1.3.7), encoded by ERR1022298.contigs.RAST.CDS.51. KEGG R00414; MetaNetX MNXR105025.
- N-Acetyl-D-glucosamine 1-phosphate + proton + UTP -> Diphosphate + UDP-N-acetyl-alpha-D-glucosamine(2-) in the cytosol. UDP-N-Acetylglucosamine Diphosphorylase (EC 2.7.7.23), no gene assigned. MetaNetX MNXR105033.
- UDP-N-acetyl-alpha-D-glucosamine(2-) <-> UDP-N-acetyl-D-mannosamine in the cytosol. UDP-N-acetylglucosamine 2-epimerase (EC 5.1.3.14), encoded by ERR1022298.contigs.RAST.CDS.51. MetaNetX MNXR55976.
- UDP-N-acetyl-alpha-D-glucosamine(2-) <-> UDP-N-acetyl-D-galactosamine(2-) in the cytosol. UDP-N-Acetylglucosamine 4-Epimerase (EC 5.1.3.7), encoded by ERR1022298.contigs.RAST.CDS.2436 or ERR1022298.contigs.RAST.CDS.2120. MetaNetX MNXR55978.
- (R)-3-Hydroxytetradecanoyl-[acyl-carrier protein] + UDP-N-acetyl-alpha-D-glucosamine(2-) <-> acyl carrier protein + UDP-3-O-(3-hydroxytetradecanoyl)-N-acetylglucosamine in the cytosol. UDP-N-acetylglucosamine acyltransferase (EC 2.3.1.129), encoded by ERR1022298.contigs.RAST.CDS.2478 or ERR1022298.contigs.RAST.CDS.3545. MetaNetX MNXR38095.
- Phosphoenolpyruvate + UDP-N-acetyl-alpha-D-glucosamine(2-) <-> hydrogenphosphate + UDP-N-acetyl-3-O-(1-carboxyvinyl)-D-glucosamine in the cytosol. UDP-N-acetylglucosamine 1-carboxyvinyltransferase (EC 2.5.1.7), encoded by ERR1022298.contigs.RAST.CDS.1716. MetaNetX MNXR55980.
- UDP-D-galactose(2-) -> UDP-D-galacto-1,4-furanose in the cytosol. UDPgalactopyranose mutase (EC 5.4.99.9), encoded by ERR1022298.contigs.RAST.CDS.2454. MetaNetX MNXR55999.